Phosphatidylglycerol biosynthesis in Lactobacillus kalixensis DSM 16043

Class: Phospholipid metabolism. Proteins placed by automatic annotation (unreviewed entries).

Sub-pathway: phosphatidylglycerol from CDP-diacylglycerol
Step 1 of 2: CDP-diacylglycerol--glycerol-3-phosphate 1-phosphatidyltransferase (EC 2.7.8.5). Genes: FC46_GL000133 (A0A0R1UDR3)
  a CDP-1,2-diacyl-sn-glycerol + sn-glycerol 3-phosphate = a 1,2-diacyl-sn-glycero-3-phospho-(1'-sn-glycero-3'-phosphate) + CMP + H(+) [RHEA:12593]
